Pathway: Sesquiterpenoid and triterpenoid biosynthesis - Kribbella sp. CA-293567
KEGG pathway kri00909
Organism: Kribbella sp. CA-293567 (Prokaryotes > Bacteria > Actinomycetota > Kribbella)
Projected from a reference pathway through KEGG orthologs, so not all of it need apply to this organism.
Only part of this genome's gene assignments is listed here.
Class: Metabolism > Metabolism of terpenoids and polyketides

## Reactions
- trans,trans-Farnesyl diphosphate => (1E,4S,5E,7R)-Germacra-1(10),5-dien-11-ol. trans,trans-Farnesyl diphosphate + H2O <=> (1E,4S,5E,7R)-Germacra-1(10),5-dien-11-ol + Diphosphate (R07647, EC 4.2.3.22). Catalysed by germacradienol/geosmin synthase: OX958_15290.
- (1E,4S,5E,7R)-Germacra-1(10),5-dien-11-ol => Geosmin. (1E,4S,5E,7R)-Germacra-1(10),5-dien-11-ol + H2O <=> Geosmin + Acetone (R09487, EC 4.1.99.16). Catalysed by germacradienol/geosmin synthase: OX958_15290.
- trans,trans-Farnesyl diphosphate => (-)-Germacrene D. trans,trans-Farnesyl diphosphate <=> (-)-Germacrene D + Diphosphate (R07648, EC 4.2.3.75). Catalysed by germacradienol/geosmin synthase: OX958_15290.
